Pectin degradation in Fusarium flagelliforme

Class: Glycan metabolism. Proteins placed by automatic annotation (unreviewed entries).

Sub-pathway: 2-dehydro-3-deoxy-D-gluconate from pectin
Step 1 of 5: pectinesterase (EC 3.1.1.11). Genes: FIE12Z_10176 (A0A395MCJ3), FIE12Z_2437 (A0A395MZZ7)
  [(1->4)-alpha-D-galacturonosyl methyl ester](n) + n H2O = [(1->4)-alpha-D-galacturonosyl](n) + n methanol + n H(+) [RHEA:22380]

Not placed at a step:
Other members. Genes: FIE12Z_1928 (A0A395N0U2)
